Protein sumoylation in Zasmidium cellare ATCC 36951

Class: Protein modification. Proteins placed by automatic annotation (unreviewed entries).

Other members. Genes: M409DRAFT_29680 (A0A6A6C124), M409DRAFT_68990 (A0A6A6C6I1), M409DRAFT_18536 (A0A6A6D011)
